Pathway: Viral life cycle - HIV-1 - Pseudodesulfovibrio thermohalotolerans
KEGG pathway pthe03250
Organism: Pseudodesulfovibrio thermohalotolerans (Prokaryotes > Bacteria > Thermodesulfobacteriota > Pseudodesulfovibrio)
The steps and any description are KEGG's general ones. This genome's genes are matched to them by orthology.
Only part of this genome's gene assignments is listed here.
Class: Genetic Information Processing > Information processing in viruses

Genes
LF599_01730: peptidylprolyl isomerase [K03767; EC 5.2.1.8]
